Glycerol degradation via glycerol kinase pathway in Aquicella lusitana

Class: Polyol metabolism. Proteins placed by automatic annotation (unreviewed entries).

Sub-pathway: sn-glycerol 3-phosphate from glycerol
Step 1 of 1: glycerol kinase (EC 2.7.1.30). Genes: glpK (C8D86_11086, A0A370GKQ8)
  glycerol + ATP = sn-glycerol 3-phosphate + ADP + H(+) [RHEA:21644]
